Organism: Embleya hyalina. Proteins placed by automatic annotation (unreviewed entries).

Sub-pathway: iminoaspartate from L-aspartate (oxidase route)
Step 1 of 1: L-aspartate oxidase (EC 1.4.3.16). Genes: nadB (EHYA_04965, A0A401YRP4)
  L-aspartate + O2 = iminosuccinate + H2O2 [RHEA:25876]

Sub-pathway: nicotinate D-ribonucleotide from nicotinate
Step 1 of 1: nicotinate phosphoribosyltransferase (EC 6.3.4.21). Genes: EHYA_09852 (A0A401Z5F2)
  5-phospho-alpha-D-ribose 1-diphosphate + nicotinate + ATP + H2O = nicotinate beta-D-ribonucleotide + ADP + phosphate + diphosphate [RHEA:36163]

Sub-pathway: quinolinate from L-kynurenine
Step 2 of 3: kynureninase (EC 3.7.1.3). Genes: kynU_2 (EHYA_10088, A0A401Z629)
  L-kynurenine + H2O = anthranilate + L-alanine + H(+) [RHEA:16813]
  3-hydroxy-L-kynurenine + H2O = 3-hydroxyanthranilate + L-alanine + H(+) [RHEA:25143]
Step 2 of 3: kynureninase (EC 3.7.1.3). Genes: kynU_1 (EHYA_04866, A0A401YRI5)
  3-hydroxy-L-kynurenine + H2O = 3-hydroxyanthranilate + L-alanine + H(+) [RHEA:25143]
  L-kynurenine + H2O = anthranilate + L-alanine + H(+) [RHEA:16813]
Step 3 of 3: 3-hydroxyanthranilate 3,4-dioxygenase (EC 1.13.11.6). Genes: nbaC (EHYA_07100, A0A401YXU9)
  3-hydroxyanthranilate + O2 = (2Z,4Z)-2-amino-3-carboxymuconate 6-semialdehyde [RHEA:17953]

Sub-pathway: quinolinate from iminoaspartate
Step 1 of 1: quinolinate synthase (EC 2.5.1.72). Genes: nadA (EHYA_03983, A0A401YP16)
  iminosuccinate + dihydroxyacetone phosphate = quinolinate + phosphate + 2 H2O + H(+) [RHEA:25888]

Sub-pathway: nicotinate D-ribonucleotide from quinolinate
Step 1 of 1: nicotinate-nucleotide diphosphorylase (carboxylating) (EC 2.4.2.19). Genes: EHYA_04966 (A0A401YRP5)
  nicotinate beta-D-ribonucleotide + CO2 + diphosphate = quinolinate + 5-phospho-alpha-D-ribose 1-diphosphate + 2 H(+) [RHEA:12733]

Sub-pathway: deamido-NAD(+) from nicotinate D-ribonucleotide
Step 1 of 1: nicotinate-nucleotide adenylyltransferase (EC 2.7.7.18). Genes: nadD (EHYA_04185, A0A401YPH4)
  nicotinate beta-D-ribonucleotide + ATP + H(+) = deamido-NAD(+) + diphosphate [RHEA:22860]

Sub-pathway: NAD(+) from deamido-NAD(+) (L-Gln route)
Step 1 of 1: NAD(+) synthase (glutamine-hydrolyzing) (EC 6.3.5.1). Genes: nadE (EHYA_04014, A0A401YP52)
  deamido-NAD(+) + L-glutamine + ATP + H2O = L-glutamate + AMP + diphosphate + NAD(+) + H(+) [RHEA:24384]

Sub-pathway: NAD(+) from deamido-NAD(+) (ammonia route)
Step 1 of 1: NAD(+) synthase (EC 6.3.1.5). Genes: nadE (EHYA_00212, A0A401YD99)
  deamido-NAD(+) + NH4(+) + ATP = AMP + diphosphate + NAD(+) + H(+) [RHEA:21188]

Pathway: NAD(+) biosynthesis (cofactor biosynthesis) in Embleya hyalina.
